Clavibacter nebraskensis STE-U 9948

Carbohydrate-active enzymes of this genome, by CAZy family (locus or protein name [GenBank protein]).
Taxonomy ID: 31963
Lineage: cellular organisms; Bacteria; Bacillati; Actinomycetota; Actinomycetes; Micrococcales; Microbacteriaceae; Clavibacter
Glycoside Hydrolases (GH) in 46 proteins; GlycosylTransferases (GT) in 50 proteins; Polysaccharide Lyases (PL) in 3 proteins; Carbohydrate Esterases (CE) in 7 proteins; Carbohydrate-Binding Modules (CBM) in 9 proteins

GH1
  ACI6SL_11190 [XRA66002.1]
  ACI6SL_04195 [XRA67464.1]
GH2
  ACI6SL_01640 [XRA66991.1]
  ACI6SL_00640 [XRA66799.1]
  ACI6SL_10530 [XRA65880.1]
GH3
  ACI6SL_01305 (fragment) [XRA68124.1]
  ACI6SL_05000 [XRA67613.1]
  ACI6SL_04530 [XRA67525.1]
GH4
  ACI6SL_01605 [XRA66984.1]
GH5+CBM2
  ACI6SL_12030 [XRA66159.1]
GH10
  ACI6SL_08395 [XRA65482.1]
  ACI6SL_03920 [XRA67414.1]
GH13
  ACI6SL_12495 [XRA66244.1]
  ACI6SL_08600 (TreS) [XRA65518.1]
  ACI6SL_07045 (TreZ) [XRA67991.1]
  ACI6SL_11835 (TreS) [XRA66123.1]
  ACI6SL_06870 [XRA68070.1]
  ACI6SL_02420 [XRA67137.1]
  ACI6SL_13900 [XRA66504.1]
  ACI6SL_07050 (TreY) [XRA67992.1]
GH15
  ACI6SL_05170 [XRA67645.1]
  ACI6SL_03945 [XRA67419.1]
GH18
  ACI6SL_00415 [XRA66756.1]
GH26
  ACI6SL_13365 [XRA66406.1]
  ACI6SL_11210 (OpgC) [XRA66006.1]
  ACI6SL_13370 [XRA66407.1]
GH28
  ACI6SL_14280 [XRA66575.1]
GH32
  ACI6SL_01835 [XRA67029.1]
  ACI6SL_01830 [XRA67028.1]
  ACI6SL_02840 [XRA67215.1]
  ACI6SL_01860 [XRA67033.1]
GH35
  ACI6SL_13415 [XRA66416.1]
GH36
  ACI6SL_01435 [XRA66952.1]
GH38
  ACI6SL_06150 [XRA67825.1]
  ACI6SL_01600 [XRA66983.1]
GH51
  ACI6SL_01380 [XRA66941.1]
GH68
  ACI6SL_02845 [XRA67216.1]
GH114
  ACI6SL_02080 [XRA67076.1]
GH127
  ACI6SL_03735 [XRA67378.1]
GHnc
  ACI6SL_01540 [XRA66971.1]
GT1
  ACI6SL_01815 [XRA67025.1]
  ACI6SL_00810 [XRA66832.1]
  ACI6SL_01405 [XRA66946.1]
  ACI6SL_02210 [XRA67102.1]
GT2
  ACI6SL_11225 [XRA66009.1]
  ACI6SL_10370 [XRA65848.1]
  ACI6SL_11550 [XRA66069.1]
  ACI6SL_04905 [XRA67595.1]
  ACI6SL_06605 [XRA67911.1]
  ACI6SL_06245 [XRA67843.1]
  ACI6SL_04895 [XRA67593.1]
  ACI6SL_08045 (fragment) [XRA65417.1]
  ACI6SL_04870 (fragment) [XRA68057.1]
  ACI6SL_14250 [XRA66569.1]
  ACI6SL_04880 [XRA67590.1]
  ACI6SL_11425 [XRA66046.1]
  ACI6SL_04890 [XRA67592.1]
  ACI6SL_04875 (fragment) [XRA67589.1]
GT2+GT2
  ACI6SL_03905 [XRA67412.1]
GT4
  ACI6SL_03865 [XRA67404.1]
  ACI6SL_04825 [XRA67580.1]
  ACI6SL_13350 [XRA66403.1]
  ACI6SL_07915 [XRA65392.1]
  ACI6SL_08020 [XRA65412.1]
  ACI6SL_02205 [XRA67101.1]
  ACI6SL_04660 [XRA67550.1]
  ACI6SL_03875 [XRA67406.1]
  ACI6SL_14710 [XRA66657.1]
  ACI6SL_03315 [XRA67301.1]
  ACI6SL_03310 [XRA67300.1]
  ACI6SL_08590 [XRA65516.1]
  ACI6SL_08620 (GlgA) [XRA65522.1]
GT9
  ACI6SL_13340 (fragment) [XRA66401.1]
  ACI6SL_13380 [XRA66409.1]
  ACI6SL_13290 [XRA66392.1]
GT20
  ACI6SL_05235 [XRA67658.1]
GT28
  ACI6SL_09340 (MurG) [XRA68081.1]
GT35
  ACI6SL_06875 (GlgP) [XRA67958.1]
GT39
  ACI6SL_11850 [XRA66126.1]
GT51
  ACI6SL_04385 [XRA67498.1]
  ACI6SL_04365 [XRA67495.1]
GT94
  ACI6SL_03910 [XRA67413.1]
GT119
  ACI6SL_00105 [XRA66698.1]
  ACI6SL_09345 (fragment) [XRA65653.1]
GTnc
  ACI6SL_06255 [XRA67845.1]
  ACI6SL_04950 [XRA67604.1]
  ACI6SL_03495 [XRA67333.1]
  ACI6SL_02490 [XRA67149.1]
  ACI6SL_13345 [XRA66402.1]
  ACI6SL_08035 [XRA65415.1]
PL1
  ACI6SL_13390 (fragment) [XRA66411.1]
  ACI6SL_13385 (fragment) [XRA66410.1]
PLnc
  ACI6SL_03845 [XRA67400.1]
CE7
  ACI6SL_00830 [XRA66836.1]
CE8
  ACI6SL_01245 [XRA66915.1]
CE8+CE8
  ACI6SL_01235 [XRA66913.1]
  ACI6SL_01240 (fragment) [XRA66914.1]
CE9
  ACI6SL_10640 (NagA) [XRA65900.1]
CE14
  ACI6SL_11155 (McA) [XRA65996.1]
  ACI6SL_10860 [XRA65944.1]
CBM2+CBM63
  ACI6SL_00725 [XRA66816.1]
CBM22+GH10
  ACI6SL_08400 [XRA65483.1]
CBM48+GH13
  ACI6SL_07055 (GlgX) [XRA67993.1]
  ACI6SL_06865 (GlgB) [XRA67957.1]
  ACI6SL_06885 [XRA67960.1]
  ACI6SL_03570 (GlgX) [XRA67347.1]
CBM50+CBM50+CBM50+GH184
  ACI6SL_09410 [XRA65665.1]